A KEGG organism pathway
Organism: Roseburia hominis (Prokaryotes > Bacteria > Clostridia > Roseburia)
Projected from a reference pathway through KEGG orthologs, so not all of it need apply to this organism.

Reactions
D-Glucose 1-phosphate => dTDP-glucose. dTTP + D-Glucose 1-phosphate <=> Diphosphate + dTDP-glucose (R02328, EC 2.7.7.24). Catalysed by glucose-1-phosphate thymidylyltransferase: RHOM_12370.
dTDP-glucose => dTDP-4-oxo-6-deoxy-D-glucose. dTDP-glucose <=> dTDP-4-oxo-6-deoxy-D-glucose + H2O (R06513, EC 4.2.1.46). Catalysed by dTDP-glucose 4,6-dehydratase: RHOM_12375.

The pathway described above: Acarbose and validamycin biosynthesis - Roseburia hominis
KEGG pathway rho00525
Class: Metabolism > Biosynthesis of other secondary metabolites
